Pathway: Phosphonate and phosphinate metabolism - Pelodiscus sinensis (Chinese soft-shelled turtle)
KEGG pathway pss00440
Organism: Pelodiscus sinensis (Chinese soft-shelled turtle) (Eukaryotes > Animals > Reptiles > Testudines)
The steps and any description are KEGG's general ones. This genome's genes are matched to them by orthology.
Class: Metabolism > Metabolism of other amino acids

## Reactions
* 2-Aminoethylphosphonate => CMP-2-aminoethylphosphonate. CTP + 2-Aminoethylphosphonate <=> Diphosphate + CMP-2-aminoethylphosphonate (R04247, EC 2.7.7.14). Catalysed by ethanolamine-phosphate cytidylyltransferase: PCYT2 (102453493).
* CMP-2-aminoethylphosphonate => Diacylglyceryl-2-aminoethylphosphonate. CMP-2-aminoethylphosphonate + 1,2-Diacyl-sn-glycerol <=> CMP + Diacylglyceryl-2-aminoethylphosphonate (R04920, EC 2.7.8.1). Catalysed by ethanolaminephosphotransferase: SELENOI (102456863); choline/ethanolamine phosphotransferase: CEPT1 (102461379).
* N-Trimethyl-2-aminoethylphosphonate => CMP-N-trimethyl-2-aminoethylphosphonate. CTP + N-Trimethyl-2-aminoethylphosphonate <=> Diphosphate + CMP-N-trimethyl-2-aminoethylphosphonate (R02590, EC 2.7.7.15). Catalysed by choline-phosphate cytidylyltransferase: PCYT1B (102456994), PCYT1A (102460871).
* CMP-N-trimethyl-2-aminoethylphosphonate => Diacylglyceryl-N-trimethyl-2-aminoethylphosphonate. CMP-N-trimethyl-2-aminoethylphosphonate + 1,2-Diacyl-sn-glycerol <=> CMP + Diacylglyceryl-N-trimethyl-2-aminoethylphosphonate (R04922, EC 2.7.8.2). Catalysed by diacylglycerol cholinephosphotransferase: CHPT1 (102458739); choline/ethanolamine phosphotransferase: CEPT1.
